Alpha-ribazole biosynthesis in Streptomyces kanamyceticus

Class: Nucleoside biosynthesis. Proteins placed by automatic annotation (unreviewed entries).

Sub-pathway: alpha-ribazole from 5,6-dimethylbenzimidazole
Step 1 of 2: nicotinate-nucleotide--dimethylbenzimidazole phosphoribosyltransferase (EC 2.4.2.21). Genes: cobT (CP970_36030, A0A5J6GKL0), cobT (CP970_31775, A0A5J6GM26)
  5,6-dimethylbenzimidazole + nicotinate beta-D-ribonucleotide = alpha-ribazole 5'-phosphate + nicotinate + H(+) [RHEA:11196]
